A KEGG organism pathway
Organism: Yoonia algicola (Prokaryotes > Bacteria > Alphaproteobacteria > Yoonia)
Derived from the reference map by orthology, which does not show that the pathway is active here.
Only part of this genome's gene assignments is listed here.

Reaction sequence 1 (genes listed for only part of it):
Step 1: Phosphoenolpyruvate + D-Erythrose 4-phosphate => 2-Dehydro-3-deoxy-D-arabino-heptonate 7-phosphate. Reaction R01826.
Step 2: 2-Dehydro-3-deoxy-D-arabino-heptonate 7-phosphate => 3-Dehydroquinate. 2-Dehydro-3-deoxy-D-arabino-heptonate 7-phosphate <=> 3-Dehydroquinate + Orthophosphate (R03083, EC 4.2.3.4). Catalysed by 3-dehydroquinate synthase: aroB (AABB28_05680).
Step 3: 3-Dehydroquinate <=> 3-Dehydroshikimate. 3-Dehydroquinate <=> 3-Dehydroshikimate + H2O (R03084, EC 4.2.1.10). Catalysed by 3-dehydroquinate dehydratase II: aroQ (AABB28_05180).
Step 4: 3-Dehydroshikimate <=> Shikimate. Reaction R02413.
Step 5: Shikimate => Shikimate 3-phosphate. Reaction R02412.
Step 6: Shikimate 3-phosphate <=> 5-O-(1-Carboxyvinyl)-3-phosphoshikimate. Phosphoenolpyruvate + Shikimate 3-phosphate <=> Orthophosphate + 5-O-(1-Carboxyvinyl)-3-phosphoshikimate (R03460, EC 2.5.1.19). Catalysed by 3-phosphoshikimate 1-carboxyvinyltransferase: aroA (AABB28_10045).
Step 7: 5-O-(1-Carboxyvinyl)-3-phosphoshikimate => Chorismate. 5-O-(1-Carboxyvinyl)-3-phosphoshikimate <=> Chorismate + Orthophosphate (R01714, EC 4.2.3.5). Catalysed by chorismate synthase: aroC (AABB28_14610).

Further reactions:
- 1-(2-Carboxyphenylamino)-1-deoxy-D-ribulose 5-phosphate <=> Indoleglycerol phosphate. 1-(2-Carboxyphenylamino)-1-deoxy-D-ribulose 5-phosphate <=> Indoleglycerol phosphate + CO2 + H2O (R03508, EC 4.1.1.48). Catalysed by indole-3-glycerol phosphate synthase: trpC (AABB28_03625).
- Indoleglycerol phosphate <=> L-Tryptophan. L-Serine + Indoleglycerol phosphate <=> L-Tryptophan + D-Glyceraldehyde 3-phosphate + H2O (R02722, EC 4.2.1.20). Catalysed by tryptophan synthase alpha chain: trpA (AABB28_09950); tryptophan synthase beta chain: trpB (AABB28_10015).
- Phenylpyruvate <=> L-Phenylalanine. L-Phenylalanine + 2-Oxoglutarate <=> Phenylpyruvate + L-Glutamate (R00694, EC 2.6.1.9). Catalysed by histidinol-phosphate aminotransferase: hisC (AABB28_00700).
- 3-(4-Hydroxyphenyl)pyruvate <=> L-Tyrosine. L-Tyrosine + 2-Oxoglutarate <=> 3-(4-Hydroxyphenyl)pyruvate + L-Glutamate (R00734, EC 2.6.1.9). Catalysed by histidinol-phosphate aminotransferase: hisC.
- Indoleglycerol phosphate <=> Indole. Indoleglycerol phosphate <=> Indole + D-Glyceraldehyde 3-phosphate (R02340, EC 4.2.1.20). Catalysed by tryptophan synthase alpha chain: trpA; tryptophan synthase beta chain: trpB.
- Indole => L-Tryptophan. L-Serine + Indole <=> L-Tryptophan + H2O (R00674, EC 4.2.1.20). Catalysed by tryptophan synthase alpha chain: trpA; tryptophan synthase beta chain: trpB.

Name of this pathway: Phenylalanine, tyrosine and tryptophan biosynthesis - Yoonia algicola
KEGG pathway yag00400
Class: Metabolism > Amino acid metabolism

Modules complete in this genome:
- Shikimate pathway, phosphoenolpyruvate + erythrose-4P => chorismate (M00022)
